Protoporphyrin-IX biosynthesis in Pseudomonas vancouverensis

Class: Porphyrin-containing compound metabolism. Proteins placed by automatic annotation (unreviewed entries).

Sub-pathway: 5-aminolevulinate from L-glutamyl-tRNA(Glu)
Step 1 of 2: glutamyl-tRNA reductase (EC 1.2.1.70). Genes: hemA (EIY72_17670, A0A1H2LZ22)
  (S)-4-amino-5-oxopentanoate + tRNA(Glu) + NADP(+) = L-glutamyl-tRNA(Glu) + NADPH + H(+) [RHEA:12344]
Step 2 of 2: glutamate-1-semialdehyde 2,1-aminomutase (EC 5.4.3.8). Genes: hemL (EIY72_22845, A0A1H2PIE2)
  (S)-4-amino-5-oxopentanoate = 5-aminolevulinate [RHEA:14265]

Sub-pathway: coproporphyrinogen-III from 5-aminolevulinate
Step 1 of 4: porphobilinogen synthase (EC 4.2.1.24). Genes: EIY72_29215 (A0A1H2P017), hemB (EIY72_06135, A0A1H2PER4)
  2 5-aminolevulinate = porphobilinogen + 2 H2O + H(+) [RHEA:24064]
Step 2 of 4: hydroxymethylbilane synthase (EC 2.5.1.61). Genes: hemC (EIY72_06220, A0A1H2PEK8)
  4 porphobilinogen + H2O = hydroxymethylbilane + 4 NH4(+) [RHEA:13185]
Step 3 of 4: uroporphyrinogen-III synthase (EC 4.2.1.75). Genes: EIY72_06215 (A0A1H2PEJ7)
  hydroxymethylbilane = uroporphyrinogen III + H2O [RHEA:18965]
Step 4 of 4: uroporphyrinogen decarboxylase (EC 4.1.1.37). Genes: hemE (EIY72_23865, A0A1H2PBL9)
  uroporphyrinogen III + 4 H(+) = coproporphyrinogen III + 4 CO2 [RHEA:19865]

Sub-pathway: protoporphyrinogen-IX from coproporphyrinogen-III (AdoMet route)
Step 1 of 1: coproporphyrinogen dehydrogenase (EC 1.3.98.3). Genes: hemN (EIY72_19740, A0A4R4K0F3)
  coproporphyrinogen III + 2 S-adenosyl-L-methionine = protoporphyrinogen IX + 2 5'-deoxyadenosine + 2 L-methionine + 2 CO2 [RHEA:15425]

Sub-pathway: protoporphyrinogen-IX from coproporphyrinogen-III (O2 route)
Step 1 of 1: coproporphyrinogen oxidase (EC 1.3.3.3). Genes: hemF (EIY72_07215, A0A1H2PDE9)
  coproporphyrinogen III + O2 + 2 H(+) = protoporphyrinogen IX + 2 CO2 + 2 H2O [RHEA:18257]

Sub-pathway: protoporphyrin-IX from protoporphyrinogen-IX
Step 1 of 1. Genes: hemJ (EIY72_04425, A0A1H2PGJ6)
  protoporphyrinogen IX + 3 A = protoporphyrin IX + 3 AH2 [RHEA:62000]
